Organism: [Clostridium] saccharolyticum WM1. Proteins placed by automatic annotation (unreviewed entries).

Sub-pathway: UDP from UMP (UMPK route)
Step 1 of 1: UMP kinase (EC 2.7.4.22). Genes: pyrH (Closa_1854, D9QZY6)
  UMP + ATP = UDP + ADP [RHEA:24400]

Sub-pathway: CTP from UDP
Step 2 of 2: CTP synthase (glutamine hydrolyzing) (EC 6.3.4.2). Genes: pyrG (Closa_2971, D9R773)
  UTP + L-glutamine + ATP + H2O = CTP + L-glutamate + ADP + phosphate + 2 H(+) [RHEA:26426]
  UTP + NH4(+) + ATP = CTP + ADP + phosphate + 2 H(+) [RHEA:16597]
  L-glutamine + H2O = L-glutamate + NH4(+) [RHEA:15889]

Pathway: CTP biosynthesis via de novo pathway (pyrimidine metabolism) in [Clostridium] saccharolyticum WM1.
